16bestgem Fragilariopsis cylindrus: folate transformations II
Organism: Fragilariopsis cylindrus
9 reactions and 35 genes.

- ATP + a (6S)-5-formyltetrahydrofolate -> a 5,10-methenyltetrahydrofolate + ADP + phosphate in the cytosol. 5-Formyltetrahydrofolate cyclo-ligase (ADP-forming), encoded by (FRACYDRAFT_249129) or (FRACYDRAFT_186985) or (FRACYDRAFT_205518).
- a 5,10-methenyltetrahydrofolate + H2O <-> an N10-formyltetrahydrofolate + H+ in the cytosol. Cyclodeaminase/cyclohydrolase, encoded by (FRACYDRAFT_141323 and FRACYDRAFT_160064) or (FRACYDRAFT_140095) or (FRACYDRAFT_267482) or (FRACYDRAFT_187750) or (FRACYDRAFT_232019).
- a 5,10-methylenetetrahydrofolate + NADP+ <-> a 5,10-methenyltetrahydrofolate + NADPH in the cytosol. 5,10-methylenetetrahydrofolate:NADP+ oxidoreductase, encoded by (FRACYDRAFT_141323 and FRACYDRAFT_160064) or (FRACYDRAFT_187750) or (FRACYDRAFT_140095) or (FRACYDRAFT_159628 and FRACYDRAFT_196723) or (FRACYDRAFT_159628).
- a 5-methyltetrahydrofolate + L-homocysteine -> L-methionine + a tetrahydrofolate in the cytosol. B12 dependent methionine synthase, encoded by (FRACYDRAFT_207237) or (FRACYDRAFT_228154).
- a tetrahydrofolate + ATP + formate -> an N10-formyltetrahydrofolate + ADP + phosphate in the cytosol. Formate:tetrahydrofolate ligase (ADP-forming), encoded by (FRACYDRAFT_141323 and FRACYDRAFT_160064) or (FRACYDRAFT_187750).
- a tetrahydrofolate + NAD+ + glycine <-> a 5,10-methylenetetrahydrofolate + ammonium + CO2 + NADH in the cytosol. glycine decarboxylase H-protein, encoded by (FRACYDRAFT_275698 and FRACYDRAFT_222240) or (FRACYDRAFT_224733 and FRACYDRAFT_230231) or (FRACYDRAFT_276117) or (FRACYDRAFT_184973).
- L-serine + a tetrahydrofolate <-> glycine + a 5,10-methylenetetrahydrofolate + H2O in the cytosol. serine hydroxymethyltransferase, encoded by (FRACYDRAFT_252263 and FRACYDRAFT_239548 and FRACYDRAFT_291505) or (FRACYDRAFT_277738) or (FRACYDRAFT_291505) or (FRACYDRAFT_252263 and FRACYDRAFT_239548).
- a 5,10-methylenetetrahydrofolate + dUMP -> dTMP + a 7,8-dihydrofolate in the cytosol. 5,10-Methylenetetrahydrofolate:dUMP C-methyltransferase, encoded by (FRACYDRAFT_237751) or (FRACYDRAFT_186978) or (FRACYDRAFT_241673) or (FRACYDRAFT_157897) or (FRACYDRAFT_245058) or (FRACYDRAFT_274254) or (FRACYDRAFT_151428 and FRACYDRAFT_269810) or (FRACYDRAFT_232542).
- a 7,8-dihydrofolate + NADPH + H+ -> a tetrahydrofolate + NADP+ in the cytosol. dihydrofolate reductase, encoded by (FRACYDRAFT_267679) or (FRACYDRAFT_237751) or (FRACYDRAFT_241673) or (FRACYDRAFT_157897) or (FRACYDRAFT_180826) or (FRACYDRAFT_258999).